Lipoic acid metabolism - Actinotignum schaalii
KEGG pathway asg00785
Organism: Actinotignum schaalii (Prokaryotes > Bacteria > Actinomycetota > Actinotignum)
Genes are placed on KEGG's reference pathway by orthology. The organism may not use every step.
Class: Metabolism > Metabolism of cofactors and vitamins

[Pyruvate oxidation, pyruvate => acetyl-CoA (module M00307, complete in this genome)]
(1) Pyruvate + Thiamin diphosphate => 2-(alpha-Hydroxyethyl)thiamine diphosphate. Pyruvate + Thiamin diphosphate <=> 2-(alpha-Hydroxyethyl)thiamine diphosphate + CO2 (R00014, EC 1.2.4.1). Catalysed by pyruvate dehydrogenase E1 component: FB03_01215.
(2) 2-(alpha-Hydroxyethyl)thiamine diphosphate + Enzyme N6-(lipoyl)lysine <=> [Dihydrolipoyllysine-residue acetyltransferase] S-acetyldihydrolipoyllysine + Thiamin diphosphate (R03270, EC 1.2.4.1). Catalysed by pyruvate dehydrogenase E1 component: FB03_01215.
(3) [Dihydrolipoyllysine-residue acetyltransferase] S-acetyldihydrolipoyllysine => Acetyl-CoA + Enzyme N6-(dihydrolipoyl)lysine. Acetyl-CoA + Enzyme N6-(dihydrolipoyl)lysine <=> CoA + [Dihydrolipoyllysine-residue acetyltransferase] S-acetyldihydrolipoyllysine (R02569, EC 2.3.1.12). Catalysed by pyruvate dehydrogenase E2 component (dihydrolipoyllysine-residue acetyltransferase): FB03_01310.
* Alternative to steps 1-3: Pyruvate => Acetyl-CoA. Pyruvate + CoA + NAD+ <=> Acetyl-CoA + CO2 + NADH + H+ (R00209, EC 1.2.1.104). Catalysed by pyruvate dehydrogenase E1 component: FB03_01215; dihydrolipoyl dehydrogenase: FB03_01315; pyruvate dehydrogenase E2 component (dihydrolipoyllysine-residue acetyltransferase): FB03_01310.
(4) Enzyme N6-(dihydrolipoyl)lysine <=> Enzyme N6-(lipoyl)lysine. Enzyme N6-(dihydrolipoyl)lysine + NAD+ <=> Enzyme N6-(lipoyl)lysine + NADH + H+ (R07618, EC 1.8.1.4). Catalysed by dihydrolipoyl dehydrogenase: FB03_01315.

[Further reactions]
* Dihydrolipoylprotein <=> Lipoylprotein. Dihydrolipoylprotein + NAD+ <=> Lipoylprotein + NADH + H+ (R03815, EC 1.8.1.4). Catalysed by dihydrolipoyl dehydrogenase: FB03_01315.
* (R)-Lipoate => Lipoyl-AMP. ATP + (R)-Lipoate <=> Diphosphate + Lipoyl-AMP (R07770, EC 6.3.1.20). Catalysed by lipoate---protein ligase: FB03_04080.
* Octanoic acid => [Lipoyl-carrier protein E2]-N6-octanoyl-L-lysine. ATP + Octanoic acid + Lipoyl-carrier protein E2 <=> [Lipoyl-carrier protein E2]-N6-octanoyl-L-lysine + AMP + Diphosphate (R12429, EC 6.3.1.20). Catalysed by lipoate---protein ligase: FB03_04080.
* (R)-Lipoate => Lipoylprotein. ATP + (R)-Lipoate + Glycine cleavage system H <=> Lipoylprotein + AMP + Diphosphate (R12433, EC 6.3.1.20). Catalysed by lipoate---protein ligase: FB03_04080.
* Dihydrolipoate => Dihydrolipoyl-AMP. ATP + Dihydrolipoate <=> Dihydrolipoyl-AMP + Diphosphate (R12434). Catalysed by lipoate---protein ligase: FB03_04080.
* (R)-Lipoate => Enzyme N6-(lipoyl)lysine. ATP + (R)-Lipoate + Lipoyl-carrier protein E2 <=> Enzyme N6-(lipoyl)lysine + AMP + Diphosphate (R12449, EC 6.3.1.20). Catalysed by lipoate---protein ligase: FB03_04080.

[Modules complete in this genome]
* Pyruvate oxidation, pyruvate => acetyl-CoA (M00307)
